Carbohydrate-active enzymes of one genome, by CAZy family (locus or protein name [GenBank protein]).
Glycoside Hydrolases (GH) in 21 proteins; GlycosylTransferases (GT) in 37 proteins; Polysaccharide Lyases (PL) in 2 proteins; Carbohydrate Esterases (CE) in 3 proteins; Carbohydrate-Binding Modules (CBM) in 9 proteins

GH1
  RDF_0802 (BglA) [AKI95217.1]
  RDF_1096 (AscB) [AKI95511.1]
GH2
  RDF_0710 [AKI95125.1]
GH3
  RDF_0717 [AKI95132.1]
GH13
  RDF_1815 (DexB) [AKI96230.1]
  RDF_0197 (TreA) [AKI94612.1]
  RDF_0720 [AKI95135.1]
GH23
  RDF_1066 [AKI95481.1]
  RDF_0583 [AKI94998.1]
GH25
  RDF_0767 [AKI95182.1]
GH32
  RDF_1619 (ScrB) [AKI96034.1]
GH33
  RDF_1823 [AKI96238.1]
GH73
  RDF_0095 [AKI94511.1]
  RDF_1802 [AKI96217.1]
GH73+CBM50
  RDF_0637 [AKI95052.1]
GH77
  RDF_1388 (MalQ) [AKI95803.1]
GH88
  RDF_1793 [AKI96208.1]
GHnc
  RDF_2033 [AKI96448.1]
GT1
  RDF_1166 (CpsF) (fragment) [AKI95581.1]
  RDF_0680 (CylJ) [AKI95095.1]
  RDF_1165 (CpsG) (fragment) [AKI95580.1]
GT2
  RDF_1487 [AKI95902.1]
  RDF_1361 [AKI95776.1]
  RDF_1161 (CpsO) [AKI95576.1]
  RDF_1364 [AKI95779.1]
  RDF_1371 [AKI95786.1]
  RDF_1427 [AKI95842.1]
  RDF_1162 (CpsN) [AKI95577.1]
  RDF_1404 [AKI95819.1]
  RDF_0420 [AKI94835.1]
  RDF_1365 [AKI95780.1]
  RDF_1160 (CpsJ) [AKI95575.1]
  RDF_1372 [AKI95787.1]
GT4
  RDF_1397 [AKI95812.1]
  RDF_1360 [AKI95775.1]
  RDF_1373 [AKI95788.1]
  RDF_0721 [AKI95136.1]
  RDF_0722 [AKI95137.1]
GT5
  RDF_0865 (GlgA) [AKI95280.1]
GT8
  RDF_0822 [AKI95237.1]
  RDF_1405 [AKI95820.1]
  RDF_1396 [AKI95811.1]
  RDF_1407 [AKI95822.1]
  RDF_1406 [AKI95821.1]
GT28
  RDF_0483 (MurG) [AKI94898.1]
GT32
  RDF_1163 (CpsM) [AKI95578.1]
GT35
  RDF_1387 (GlgP) [AKI95802.1]
GT51
  RDF_0160 (PbpF) [AKI94575.1]
  RDF_1927 (Pbp2A) [AKI96342.1]
  RDF_0304 (Pbp1A) [AKI94719.1]
GT101
  RDF_1403 [AKI95818.1]
GT113
  RDF_1408 [AKI95823.1]
GT119
  RDF_0772 (FtsW) [AKI95187.1]
  RDF_0561 (RodA) [AKI94976.1]
GT125
  RDF_1164 (CpsH) [AKI95579.1]
PL12
  RDF_1789 [AKI96204.1]
CE4
  RDF_0834 [AKI95249.1]
CE7
  RDF_0042 [AKI94458.1]
CE9
  RDF_0272 (NagA) [AKI94687.1]
CBM41+CBM41+CBM48+GH13
  RDF_1212 [AKI95627.1]
CBM41+CBM48+GH13
  RDF_0861 [AKI95276.1]
CBM48+GH13
  RDF_0862 (GlgB) [AKI95277.1]
CBM50
  RDF_0033 (SiP) [AKI94449.1]
  RDF_2034 [AKI96449.1]
CBM70+PL8
  RDF_1194 [AKI95609.1]

Together, these records describe Streptococcus agalactiae SS1.